# Amino acid metabolism > biosynthesis > glutamate family > glutamate-derived amino acids > ornithine > N2-acetylornithine deacetylase

Organism: Saccharum spontaneum
Source: MapMan bin assignment (PLAZA 5.0)

Genes assigned to this bin (3):
- Sspon.04G0005910-1A
- Sspon.04G0005910-2B
- Sspon.04G0005910-3D

Identifier: 4.1.1.1.1.6
Parent bin: Amino acid metabolism > biosynthesis > glutamate family > glutamate-derived amino acids > ornithine
